XMP biosynthesis via de novo pathway in Camelus ferus

Class: Purine metabolism. Proteins placed by automatic annotation (unreviewed entries).

Sub-pathway: XMP from IMP
Step 1 of 1: IMP dehydrogenase (EC 1.1.1.205). Genes: IMPDH2 (A0A8B6Y6S4), IMPDH1 (A0A8B8TAE3)
  IMP + NAD(+) + H2O = XMP + NADH + H(+) [RHEA:11708]
